# Coenzyme metabolism > iron-sulfur cluster assembly machinery > plastidial SUF system > assembly phase > SUF-SE sulfur transfer complex > cysteine desulfurase activator component SUF-E2/3

Organism: Carica papaya
Source: MapMan bin assignment (PLAZA 5.0)

Genes assigned to this bin (1):
- Cpa.g.sc159.10

Identifier: 7.11.1.1.2.3
Parent bin: Coenzyme metabolism > iron-sulfur cluster assembly machinery > plastidial SUF system > assembly phase > SUF-SE sulfur transfer complex
